Pathway: Folate transport and metabolism - Pseudomonas fluorescens SBW25
KEGG pathway pfs04981
Organism: Pseudomonas fluorescens SBW25 (Prokaryotes > Bacteria > other Gammaproteobacteria > Pseudomonas)
Projected from a reference pathway through KEGG orthologs, so not all of it need apply to this organism.
Class: Organismal Systems > Digestive system

## Genes
* PFLU_5885: 5-formyltetrahydrofolate cyclo-ligase (EC [K01934; EC 6.3.3.2]
* PFLU_3870: Dihydrofolate reductase (EC [K00287; EC 1.5.1.3]
* folA (PFLU_5803): Dihydrofolate reductase (EC [K00287; EC 1.5.1.3]
* glyA (PFLU_5330): Serine hydroxymethyltransferase (SHMT) (Serine methylase) (EC [K00600; EC 2.1.2.1]
* glyA (PFLU_5652): Serine hydroxymethyltransferase (SHMT) (Serine methylase) (EC [K00600; EC 2.1.2.1]
* thyA (PFLU_5815): Thymidylate synthase (TS) (TSase) (EC [K00560; EC 2.1.1.45]
* PFLU_2662: 5-Methyltetrahydrofolate--homocysteine methyltransferase [K00548; EC 2.1.1.13]
